Tricarboxylic acid cycle in Pyramidobacter porci

Class: Carbohydrate metabolism. Proteins placed by automatic annotation (unreviewed entries).

Sub-pathway: (S)-malate from fumarate
Step 1 of 1: fumarate hydratase (EC 4.2.1.2). Genes: fumC (FYJ74_03490, A0A6L5YAA0)
  (S)-malate = fumarate + H2O [RHEA:12460]

Not placed at a step:
Other members. Genes: sucD (FYJ74_01835, A0A6L5YB66)
